A KEGG organism pathway
Organism: Chromobacterium phragmitis IIBBL 274-1 (Prokaryotes > Bacteria > Betaproteobacteria > Chromobacterium)
The steps and any description are KEGG's general ones. This genome's genes are matched to them by orthology.

Reactions:
  1D-myo-Inositol 3-phosphate => myo-Inositol. 1D-myo-Inositol 3-phosphate + H2O <=> myo-Inositol + Orthophosphate (R01187, EC 3.1.3.25). Catalysed by myo-inositol-1(or 4)-monophosphatase: DK843_08780, DK843_13065.
  1-Phosphatidyl-D-myo-inositol => Inositol 1-phosphate. 1-Phosphatidyl-D-myo-inositol + H2O <=> Inositol 1-phosphate + 1,2-Diacyl-sn-glycerol (R03332, EC 3.1.4.3). Catalysed by phospholipase C: DK843_01120, DK843_10355.
  Inositol 1-phosphate => myo-Inositol. Inositol 1-phosphate + H2O <=> myo-Inositol + Orthophosphate (R01185, EC 3.1.3.25). Catalysed by myo-inositol-1(or 4)-monophosphatase: DK843_08780, DK843_13065.
  3-Oxopropanoate => Acetyl-CoA. 3-Oxopropanoate + CoA + NAD+ <=> Acetyl-CoA + CO2 + NADH + H+ (R00705, EC 1.2.1.18, 1.2.1.27). Catalysed by malonate-semialdehyde dehydrogenase (acetylating) / methylmalonate-semialdehyde dehydrogenase: mmsA (DK843_00680), mmsA (DK843_20350).
  3-Oxopropanoate => Acetyl-CoA. 3-Oxopropanoate + CoA + NADP+ <=> Acetyl-CoA + CO2 + NADPH + H+ (R00706, EC 1.2.1.18). Catalysed by malonate-semialdehyde dehydrogenase (acetylating) / methylmalonate-semialdehyde dehydrogenase: mmsA.
  Glycerone phosphate => D-Glyceraldehyde 3-phosphate. D-Glyceraldehyde 3-phosphate <=> Glycerone phosphate (R01015, EC 5.3.1.1). Catalysed by triosephosphate isomerase (TIM): DK843_17650.
  myo-Inositol 4-phosphate => myo-Inositol. myo-Inositol 4-phosphate + H2O <=> myo-Inositol + Orthophosphate (R01186, EC 3.1.3.25). Catalysed by myo-inositol-1(or 4)-monophosphatase: DK843_08780, DK843_13065.

The pathway described above: Inositol phosphate metabolism - Chromobacterium phragmitis IIBBL 274-1
KEGG pathway chrb00562
Class: Metabolism > Carbohydrate metabolism
